Organism: Bradyrhizobium manausense. Proteins placed by automatic annotation (unreviewed entries).

Member: 3-deoxy-8-phosphooctulonate synthase (EC 2.5.1.55). Genes: kdsA (AOQ71_32735, A0A0R3D800)
  D-arabinose 5-phosphate + phosphoenolpyruvate + H2O = 3-deoxy-alpha-D-manno-2-octulosonate-8-phosphate + phosphate [RHEA:14053]

Pathway: lipopolysaccharide biosynthesis (bacterial outer membrane biogenesis) in Bradyrhizobium manausense.
